Organism: Digitaria exilis
Source: MapMan bin assignment (PLAZA 5.0)

Holliday junction cleavage heterodimer (5):
Dexi5A01G0038560, Dexi5A01G0038570, Dexi5A01G0038580, Dexi7A01G0020960, Dexi7B01G0021650

MapMan bin: Cell cycle organisation > mitosis and meiosis > meiotic recombination > meiotic crossover > class II interference-insensitive crossover pathway > MUS81-dependent pathway
Identifier: 13.3.5.5.2.1
Parent bin: Cell cycle organisation > mitosis and meiosis > meiotic recombination > meiotic crossover > class II interference-insensitive crossover pathway
Child terms with annotated genes: Cell cycle organisation > mitosis and meiosis > meiotic recombination > meiotic crossover > class II interference-insensitive crossover pathway > MUS81-dependent pathway > MUS81-EME1 Holliday junction cleavage heterodimer (5)
